Organism: Solanum tuberosum
Source: MapMan bin assignment (PLAZA 5.0)

Coat protein II (COPII) coatomer machinery (16):
LOC102577699, LOC102577858, LOC102579841, LOC102581372, LOC102593721, LOC102595918, LOC102596955, LOC102600292, LOC102600624, LOC102602834, PGSC0003DMG400001808, PGSC0003DMG400014042, PGSC0003DMG400020130, PGSC0003DMG401013636, PGSC0003DMG402014041, SAR2

Protein cargo receptor activities (18):
- LOC102602030 (transmembrane emp24 domain-containing protein p24delta7)
- LOC102601459 (transmembrane emp24 domain-containing protein p24delta4-like)
- LOC102593710 (transmembrane emp24 domain-containing protein p24beta3-like)
- LOC102581425 (transmembrane emp24 domain-containing protein p24delta3-like)
- LOC102591360 (transmembrane emp24 domain-containing protein p24delta3-like)
- LOC102590491 (transmembrane emp24 domain-containing protein p24delta9-like)
- PGSC0003DMG400022168
- LOC102601118 (transmembrane emp24 domain-containing protein p24delta4-like)
- PGSC0003DMG402012773
- LOC102597514 (transmembrane emp24 domain-containing protein p24beta2)
- LOC102596515 (transmembrane emp24 domain-containing protein p24delta4-like)
- LOC102586942 (transmembrane emp24 domain-containing protein p24delta9-like)
- LOC102599129 (protein cornichon homolog 4)
- LOC102579679 (protein cornichon homolog 4-like)
- LOC102595410 (transmembrane emp24 domain-containing protein p24beta3)
- LOC102605899 (protein cornichon homolog 4-like)
- LOC102586917 (protein cornichon homolog 4-like)
- PGSC0003DMG400004297

Tethering (8):
LOC102591250, PGSC0003DMG400029125, LOC102598175, LOC102593712, LOC102598913, LOC102586597, PGSC0003DMG401028512, LOC102589638

MapMan bin: Vesicle trafficking > ER export trafficking
Identifier: 22.1
Parent bin: Vesicle trafficking
Child terms with annotated genes: Vesicle trafficking > ER export trafficking > Coat protein II (COPII) coatomer machinery (16); Vesicle trafficking > ER export trafficking > protein cargo receptor activities (18); Vesicle trafficking > ER export trafficking > vesicle tethering (8)
